Organism: Euroglyphus maynei. Proteins placed by automatic annotation (unreviewed entries).

Other members. Genes: BLA29_001244 (A0A1Y3AZC6), BLA29_003030 (A0A1Y3B654), BLA29_001630 (A0A1Y3BFB0)

Pathway: glycerolipid metabolism (lipid metabolism) in Euroglyphus maynei.
